A KEGG organism pathway
Organism: Geoglobus acetivorans (Prokaryotes > Archaea > Methanobacteriota > Geoglobus)
Genes are placed on KEGG's reference pathway by orthology. The organism may not use every step.

Reaction sequence 1
Step 1: Pyruvate => (R)-2-Methylmalate. Acetyl-CoA + Pyruvate + H2O <=> (R)-2-Methylmalate + CoA (R07399, EC 2.3.3.21). Catalysed by (R)-citramalate synthase: GACE_1212.
Step 2: (R)-2-Methylmalate <=> 2-Methylmaleate. (R)-2-Methylmalate <=> 2-Methylmaleate + H2O (R03896, EC 4.2.1.35). Catalysed by 3-isopropylmalate/(R)-2-methylmalate dehydratase large subunit: GACE_0922, GACE_1998; 3-isopropylmalate/(R)-2-methylmalate dehydratase small subunit: GACE_1829, GACE_1075.
Step 3: 2-Methylmaleate <=> D-erythro-3-Methylmalate. 2-Methylmaleate + H2O <=> D-erythro-3-Methylmalate (R03898, EC 4.2.1.35). Catalysed by 3-isopropylmalate/(R)-2-methylmalate dehydratase large subunit: GACE_0922, GACE_1998; 3-isopropylmalate/(R)-2-methylmalate dehydratase small subunit: GACE_1829, GACE_1075.
Step 4: D-erythro-3-Methylmalate <=> 2-Oxobutanoate. 2-Oxobutanoate + CO2 + NADH + H+ <=> D-erythro-3-Methylmalate + NAD+ (R00994, EC 1.1.1.85). Catalysed by 3-isopropylmalate dehydrogenase: GACE_1828.

Further reactions
- Pyruvate => (S)-2-Acetolactate. (S)-2-Acetolactate + CO2 <=> 2 Pyruvate (R00226, EC 2.2.1.6). Catalysed by acetolactate synthase I/II/III large subunit: GACE_0445, GACE_1272; acetolactate synthase I/III small subunit: GACE_0444.
- Itaconate <=> Itaconyl-CoA. ATP + Itaconate + CoA <=> ADP + Orthophosphate + Itaconyl-CoA (R02404, EC 6.2.1.5). Catalysed by succinyl-CoA synthetase alpha subunit: GACE_2121; succinyl-CoA synthetase beta subunit: GACE_2119.

The pathway described above: C5-Branched dibasic acid metabolism - Geoglobus acetivorans
KEGG pathway gac00660
Class: Metabolism > Carbohydrate metabolism

Modules complete in this genome
- Isoleucine biosynthesis, pyruvate => 2-oxobutanoate (M00535)
